Tryptophan metabolism - Thermococcus litoralis
KEGG pathway tlt00380
Organism: Thermococcus litoralis (Prokaryotes > Archaea > Methanobacteriota > Thermococcus)
The steps and any description are KEGG's general ones. This genome's genes are matched to them by orthology.
Class: Metabolism > Amino acid metabolism

Reactions
* (Indol-3-yl)acetamide => Indole-3-acetate. (Indol-3-yl)acetamide + H2O <=> Indole-3-acetate + Ammonia (R03096, EC 3.5.1.4). Catalysed by amidase: OCC_14540.
* Acetoacetyl-CoA => Acetyl-CoA. 2 Acetyl-CoA <=> CoA + Acetoacetyl-CoA (R00238, EC 2.3.1.9). Catalysed by acetyl-CoA C-acetyltransferase: OCC_11080.
